Organism: Candidatus Nomurabacteria bacterium, genome GCA_016699085.1 (Other_Bacteria); 1 of 13 orthologous groups of one pathway present.

- CoaE, Dephospho-CoA kinase (COG0237; EC 2.7.1.24): IPF86_04205 (QQR50249.1, 185 aa)
Not found in this genome: PanB (COG0413), PanE (COG1893), PanD (COG0853), GadA (COG0076), PanC (COG0414), aPPS (COG1701), CoaA (COG1072), PanK (COG5146), PoK (COG1829), CoaBC (COG0452), CoaD (COG0669), CAB4 (COG1019)

Pathway or system: Pantothenate/CoA biosynthesis.
